Cobalamine/B12 biosynthesis in Methylomusa anaerophila MMFC1

Genome GCF_003966895.1 (Negativicutes); 21 of 24 orthologous groups present.

- CysG, Uroporphyrinogen-III C-methyltransferase (COG0007; EC 2.1.1.107): MAMMFC1_RS04465 (WP_126306838.1, 510 aa)
  uroporphyrinogen III + 2 S-adenosyl-L-methionine = precorrin-2 + 2 S-adenosyl-L-homocysteine + H(+)
- CobF, Precorrin-2 methylase (COG2243; EC 2.1.1.130): MAMMFC1_RS08240 (WP_126308078.1, 241 aa)
  precorrin-2 + S-adenosyl-L-methionine = precorrin-3A + S-adenosyl-L-homocysteine + H(+)
- CobJ, Precorrin-3B methylase (COG1010; EC 2.1.1.131): MAMMFC1_RS19745 (WP_232035568.1, 229 aa)
  precorrin-3B + S-adenosyl-L-methionine = precorrin-4 + S-adenosyl-L-homocysteine + 3 H(+)
- CobM, Precorrin-4 methylase (COG2875; EC 2.1.1.133;EC 2.1.1.271): MAMMFC1_RS19755 (WP_126310142.1, 256 aa)
  precorrin-4 + S-adenosyl-L-methionine = precorrin-5 + S-adenosyl-L-homocysteine; Co-precorrin-4 + S-adenosyl-L-methionine = Co-precorrin-5A + S-adenosyl-L-homocysteine + H(+)
- CobK, Precorrin-6x reductase (COG2099; EC 1.3.1.54): MAMMFC1_RS19740 (WP_126310139.1, 256 aa)
  precorrin-6B + NADP(+) = precorrin-6A + NADPH + 2 H(+)
- CobL, Precorrin-6B methylase 1 (COG2241; EC 2.1.1.132): MAMMFC1_RS19765 (WP_126310144.1, 214 aa)
  precorrin-6B + 2 S-adenosyl-L-methionine = precorrin-8X + 2 S-adenosyl-L-homocysteine + CO2 + 3 H(+)
- CobL, Precorrin-6B methylase 2 (COG2242; EC 2.1.1.132): MAMMFC1_RS19760 (WP_126310143.1, 194 aa)
  precorrin-6B + 2 S-adenosyl-L-methionine = precorrin-8X + 2 S-adenosyl-L-homocysteine + CO2 + 3 H(+)
- CobH, Precorrin-8X methylmutase CbiC/CobH (COG2082; EC 5.4.99.61): MAMMFC1_RS00150 (WP_126305544.1, 206 aa), MAMMFC1_RS12335 (WP_126308794.1, 209 aa), MAMMFC1_RS14080 (WP_126309106.1, 215 aa), MAMMFC1_RS19735 (WP_126310138.1, 208 aa)
  precorrin-8X + 3 H(+) = hydrogenobyrinate
- CobB, Cobyrinic acid a,c-diamide synthase (COG1797; EC 6.3.5.9;EC6.3.5.11): MAMMFC1_RS19730 (WP_126310137.1, 469 aa)
  hydrogenobyrinate + 2 L-glutamine + 2 ATP + 2 H2O = hydrogenobyrinate a,c-diamide + 2 L-glutamate + 2 ADP + 2 phosphate + 2 H(+); cob(II)yrinate + 2 L-glutamine + 2 ATP + 2 H2O = cob(II)yrinate a,c diamide + 2 L-glutamate + 2 ADP + 2 phosphate + 2 H(+)
- CobN, Cobalamin biosynthesis protein CobN, Mg-chelatase (COG1429; EC 6.6.1.2): MAMMFC1_RS00145 (WP_126305543.1, 1295 aa), MAMMFC1_RS00220 (WP_126305556.1, 1308 aa), MAMMFC1_RS12380 (WP_126308803.1, 1237 aa), MAMMFC1_RS14010 (WP_126309096.1, 1250 aa), MAMMFC1_RS21905 (WP_197723871.1, 527 aa), MAMMFC1_RS21910 (WP_197723872.1, 810 aa), MAMMFC1_RS22690 (WP_126308808.1, 779 aa), MAMMFC1_RS22695 (WP_158618755.1, 503 aa)
  hydrogenobyrinate a,c-diamide + Co(2+) + ATP + H2O = cob(II)yrinate a,c diamide + ADP + phosphate + 5 H(+)
- BtuR, ATP:corrinoid adenosyltransferase (COG2109; EC 2.5.1.17): MAMMFC1_RS12445 (WP_126308816.1, 177 aa), MAMMFC1_RS18165 (WP_126309862.1, 180 aa)
  (1) 2 cob(II)alamin + reduced [electron-transfer flavoprotein] + 2 ATP = 2 adenosylcob(III)alamin + 2 triphosphate + oxidized [electron-transfer flavoprotein] + 3 H(+). (2) 2 cob(II)yrinate a,c diamide + reduced [electron-transfer flavoprotein] + 2 ATP = 2 adenosylcob(III)yrinate a,c-diamide + 2 triphosphate + oxidized [electron-transfer flavoprotein] + 3 H(+)
- PduO, Cob(II)alamin adenosyltransferase (COG2096; EC 2.5.1.17): MAMMFC1_RS03545 (WP_126306526.1, 173 aa), MAMMFC1_RS18240 (WP_126309876.1, 171 aa)
  (1) 2 cob(II)alamin + reduced [electron-transfer flavoprotein] + 2 ATP = 2 adenosylcob(III)alamin + 2 triphosphate + oxidized [electron-transfer flavoprotein] + 3 H(+). (2) 2 cob(II)yrinate a,c diamide + reduced [electron-transfer flavoprotein] + 2 ATP = 2 adenosylcob(III)yrinate a,c-diamide + 2 triphosphate + oxidized [electron-transfer flavoprotein] + 3 H(+)
- CobQ, Cobyric acid synthase (COG1492; EC 6.3.5.10): MAMMFC1_RS19720 (WP_126310135.1, 509 aa)
  adenosylcob(III)yrinate a,c-diamide + 4 L-glutamine + 4 ATP + 4 H2O = adenosylcob(III)yrate + 4 L-glutamate + 4 ADP + 4 phosphate + 4 H(+)
- CbiB, Cobalamin biosynthesis protein CobD/CbiB (COG1270; EC 6.3.1.10): MAMMFC1_RS19715 (WP_126310134.1, 323 aa)
  (1) (R)-1-aminopropan-2-yl phosphate + adenosylcob(III)yrate + ATP = adenosylcob(III)inamide phosphate + ADP + phosphate + H(+). (2) (R)-1-aminopropan-2-ol + adenosylcob(III)yrate + ATP = adenosylcob(III)inamide + ADP + phosphate + H(+)
- CobU, Adenosyl cobinamide kinase/adenosyl cobinamide phosphate guanylyltransferase (COG2087; EC 2.7.7.62;EC 2.7.1.156): MAMMFC1_RS19725 (WP_126310136.1, 194 aa)
  adenosylcob(III)inamide phosphate + GTP + H(+) = adenosylcob(III)inamide-GDP + diphosphate; (1) adenosylcob(III)inamide + GTP = adenosylcob(III)inamide phosphate + GDP + H(+). (2) adenosylcob(III)inamide + ATP = adenosylcob(III)inamide phosphate + ADP + H(+)
- CobS, Cobalamin synthase CobS (adenosylcobinamide-GDP ribazoletransferase) (COG0368; EC 2.7.8.26): MAMMFC1_RS19710 (WP_126310133.1, 250 aa)
  (1) alpha-ribazole + adenosylcob(III)inamide-GDP = adenosylcob(III)alamin + GMP + H(+). (2) alpha-ribazole 5'-phosphate + adenosylcob(III)inamide-GDP = adenosylcob(III)alamin 5'-phosphate + GMP + H(+)
- CbiK, Cobalamin biosynthesis protein CbiK, Co2+ chelatase (COG4822; EC 4.99.1.3): MAMMFC1_RS00525 (WP_197723977.1, 286 aa), MAMMFC1_RS20955 (WP_232035852.1, 176 aa), MAMMFC1_RS22535 (WP_232035587.1, 96 aa)
  (1) Co-sirohydrochlorin + 2 H(+) = sirohydrochlorin + Co(2+). (2) Co-precorrin-2 + 3 H(+) = precorrin-2 + Co(2+)
- CbiG, Cobalt-precorrin 5A hydrolase (COG2073; EC 3.7.1.12): MAMMFC1_RS19750 (WP_126310141.1, 358 aa)
  Co-precorrin-5A + H2O = Co-precorrin-5B + acetaldehyde + H(+)
- CbiD, Cobalt-precorrin-5B methyltransferase (COG1903; EC 2.1.1.195): MAMMFC1_RS19770 (WP_126310808.1, 367 aa)
  Co-precorrin-5B + S-adenosyl-L-methionine = Co-precorrin-6A + S-adenosyl-L-homocysteine
- CobT, NaMN:DMB phosphoribosyltransferase (COG2038; EC 2.4.2.21): MAMMFC1_RS03685 (WP_126306574.1, 358 aa), MAMMFC1_RS03700 (WP_126306578.1, 344 aa), MAMMFC1_RS03705 (WP_126306580.1, 354 aa)
  5,6-dimethylbenzimidazole + nicotinate beta-D-ribonucleotide = alpha-ribazole 5'-phosphate + nicotinate + H(+)
- CbiZ, Adenosylcobinamide hydrolase (COG1865; EC 3.5.1.90): MAMMFC1_RS14015 (WP_126309097.1, 363 aa), MAMMFC1_RS14070 (WP_232035464.1, 386 aa)
  adenosylcob(III)inamide + H2O = (R)-1-aminopropan-2-ol + adenosylcob(III)yrate
Not found in this genome: CobT2 (COG4547), CobY (COG2266), SirB (COG2138)
